L-methionine biosynthesis via salvage pathway in Helicobacter acinonychis str. Sheeba

Class: Amino-acid biosynthesis. Proteins placed by automatic annotation (unreviewed entries).

Other members. Genes: Hac_1516 (Q17VU0)
